# Solute transport > carrier-mediated transport > APC superfamily > APC family > amino acid transporter (LAT)

Organism: Triticum aestivum
Source: MapMan bin assignment (PLAZA 5.0)

Genes assigned to this bin (29):
LOC123128099 LOC123117718 LOC123172402 LOC123116627 LOC123067170 LOC123126153 LOC123056630 LOC123082683 LOC123093791 LOC123119196 LOC123076026 LOC123176575 LOC123107493 LOC123119631 TraesCS5D03G0725400 LOC123110601 LOC123145189 LOC123137886 LOC123110160 LOC123160995 LOC123099027 LOC123067218 LOC123102042 LOC123125226 LOC123102430
LOC123172400 LOC123149098 LOC123169158 LOC123122258

Identifier: 24.2.3.5.1
Parent bin: Solute transport > carrier-mediated transport > APC superfamily > APC family
